DNA replication in Calidithermus roseus

Class: Genetic information processing. Proteins placed by automatic annotation (unreviewed entries).

Member: ribonucleoside-diphosphate reductase (EC 1.17.4.1). Genes: nrdF (Mrose_00789, A0A399EV96), nrdE (Mrose_00790, A0A399EX12), nrdZ (Mrose_00607, A0A399EZ78)
  a 2'-deoxyribonucleoside 5'-diphosphate + [thioredoxin]-disulfide + H2O = a ribonucleoside 5'-diphosphate + [thioredoxin]-dithiol [RHEA:23252]
